L-leucine degradation in Danaus plexippus plexippus

Class: Amino-acid degradation. Proteins placed by automatic annotation (unreviewed entries).

Sub-pathway: (S)-3-hydroxy-3-methylglutaryl-CoA from 3-isovaleryl-CoA
Step 1 of 3: isovaleryl-CoA dehydrogenase (EC 1.3.8.4); short-chain acyl-CoA dehydrogenase (EC 1.3.8.1). Genes: KGM_210129 (A0A212EZL0)
  3-methylbutanoyl-CoA + oxidized [electron-transfer flavoprotein] + H(+) = 3-methylbut-2-enoyl-CoA + reduced [electron-transfer flavoprotein] [RHEA:12276]
  hexanoyl-CoA + oxidized [electron-transfer flavoprotein] + H(+) = (2E)-hexenoyl-CoA + reduced [electron-transfer flavoprotein] [RHEA:43464]
  butanoyl-CoA + oxidized [electron-transfer flavoprotein] + H(+) = (2E)-butenoyl-CoA + reduced [electron-transfer flavoprotein] [RHEA:24004]
  pentanoyl-CoA + oxidized [electron-transfer flavoprotein] + H(+) = (2E)-pentenoyl-CoA + reduced [electron-transfer flavoprotein] [RHEA:43456]
Step 2 of 3: methylcrotonoyl-CoA carboxylase (EC 6.4.1.4). Genes: KGM_214338 (A0A212FNK2)
  3-methylbut-2-enoyl-CoA + hydrogencarbonate + ATP = 3-methyl-(2E)-glutaconyl-CoA + ADP + phosphate + H(+) [RHEA:13589]
